Organism: Pseudomonas tritici. Proteins placed by automatic annotation (unreviewed entries).

Sub-pathway: L-histidine from 5-phospho-alpha-D-ribose 1-diphosphate
Step 1 of 9: ATP phosphoribosyltransferase (EC 2.4.2.17). Genes: hisG (HU722_0005700, A0A8H9YSR6)
  1-(5-phospho-beta-D-ribosyl)-ATP + diphosphate = 5-phospho-alpha-D-ribose 1-diphosphate + ATP [RHEA:18473]
Step 2 of 9: phosphoribosyl-ATP diphosphatase (EC 3.6.1.31). Genes: hisE (HU722_0002840, A0A8H9YPU2)
  1-(5-phospho-beta-D-ribosyl)-ATP + H2O = 1-(5-phospho-beta-D-ribosyl)-5'-AMP + diphosphate + H(+) [RHEA:22828]
Step 3 of 9: phosphoribosyl-AMP cyclohydrolase (EC 3.5.4.19); phosphoribosyl-ATP diphosphatase (EC 3.6.1.31). Genes: hisI (HU722_0002845, A0A8H9YP71)
  1-(5-phospho-beta-D-ribosyl)-5'-AMP + H2O = 1-(5-phospho-beta-D-ribosyl)-5-[(5-phospho-beta-D-ribosylamino)methylideneamino]imidazole-4-carboxamide [RHEA:20049]
  1-(5-phospho-beta-D-ribosyl)-ATP + H2O = 1-(5-phospho-beta-D-ribosyl)-5'-AMP + diphosphate + H(+) [RHEA:22828]
Step 4 of 9: 1-(5-phosphoribosyl)-5-[(5-phosphoribosylamino)methylideneamino]imidazole-4-carboxamide isomerase (EC 5.3.1.16). Genes: hisA (HU722_0002560, A0A8H9YYE7)
  1-(5-phospho-beta-D-ribosyl)-5-[(5-phospho-beta-D-ribosylamino)methylideneamino]imidazole-4-carboxamide = 5-[(5-phospho-1-deoxy-D-ribulos-1-ylimino)methylamino]-1-(5-phospho-beta-D-ribosyl)imidazole-4-carboxamide [RHEA:15469]
Step 5 of 9: imidazole glycerol-phosphate synthase (EC 4.3.2.10). Genes: hisF (HU722_0002565, A0A8H9YXQ4)
  5-[(5-phospho-1-deoxy-D-ribulos-1-ylimino)methylamino]-1-(5-phospho-beta-D-ribosyl)imidazole-4-carboxamide + L-glutamine = D-erythro-1-(imidazol-4-yl)glycerol 3-phosphate + 5-amino-1-(5-phospho-beta-D-ribosyl)imidazole-4-carboxamide + L-glutamate + H(+) [RHEA:24793]
Step 5 of 9: imidazole glycerol-phosphate synthase (EC 4.3.2.10); glutaminase (EC 3.5.1.2). Genes: hisH (HU722_0002550, A0A8H9YYV4)
  5-[(5-phospho-1-deoxy-D-ribulos-1-ylimino)methylamino]-1-(5-phospho-beta-D-ribosyl)imidazole-4-carboxamide + L-glutamine = D-erythro-1-(imidazol-4-yl)glycerol 3-phosphate + 5-amino-1-(5-phospho-beta-D-ribosyl)imidazole-4-carboxamide + L-glutamate + H(+) [RHEA:24793]
  L-glutamine + H2O = L-glutamate + NH4(+) [RHEA:15889]
Step 6 of 9: imidazoleglycerol-phosphate dehydratase (EC 4.2.1.19). Genes: hisB (HU722_0002545, A0A8F4WYG5)
  D-erythro-1-(imidazol-4-yl)glycerol 3-phosphate = 3-(imidazol-4-yl)-2-oxopropyl phosphate + H2O [RHEA:11040]
Step 7 of 9: histidinol-phosphate transaminase (EC 2.6.1.9). Genes: hisC (HU722_0005710, A0A8H9YTA2), hisC (HU722_0009195, A0A8H9YTF1)
  L-histidinol phosphate + 2-oxoglutarate = 3-(imidazol-4-yl)-2-oxopropyl phosphate + L-glutamate [RHEA:23744]
Step 9 of 9: histidinol dehydrogenase (EC 1.1.1.23). Genes: hisD (HU722_0005705, A0A8H9YT06)
  L-histidinol + 2 NAD(+) + H2O = L-histidine + 2 NADH + 3 H(+) [RHEA:20641]

Not placed at a step:
Other members. Genes: hisZ (HU722_0003535, A0A8H9YNR1)

Pathway: L-histidine biosynthesis (amino-acid biosynthesis) in Pseudomonas tritici.
